Histidine biosynthesis in Rufibacter tibetensis 1351

Genome GCF_001310085.1 (Bacteroidota); 11 of 11 orthologous groups present.

- PrsA, Phosphoribosylpyrophosphate synthetase (COG0462; EC 2.7.6.1): DC20_RS04365 (WP_062542719.1, 310 aa)
- HisG, ATP phosphoribosyltransferase (COG0040; EC 2.4.2.17): DC20_RS18620 (WP_062545210.1, 283 aa)
- HisI2, Phosphoribosyl-ATP pyrophosphohydrolase (COG0140; EC 3.6.1.31): DC20_RS18585 (WP_062545203.1, 216 aa)
- HisI1, Phosphoribosyl-AMP cyclohydrolase (COG0139; EC 3.5.4.19): DC20_RS18585 (WP_062545203.1, 216 aa)
- HisA, Phosphoribosylformimino-5-aminoimidazole carboxamide ribonucleotide (ProFAR) isomerase (COG0106; EC 5.3.1.16): DC20_RS18595 (WP_062545205.1, 239 aa)
- HisF, Imidazole glycerol-phosphate, synthase subunit (COG0107; EC 4.3.2.10): DC20_RS18590 (WP_062545204.1, 250 aa)
- HisH, Imidazole glycerol-phosphate synthase, glutamine amidotransferase subunit (COG0118; EC 4.3.2.10): DC20_RS18600 (WP_062545206.1, 193 aa)
- HisB2, Imidazole glycerol-phosphate dehydratase (COG0131; EC 4.2.1.19): DC20_RS18605 (WP_062545207.1, 364 aa)
- HisB1/GmhB, Histidinol phosphatase, HAD superfamily (COG0241; EC 3.1.3.15): DC20_RS01660 (WP_062542237.1, 179 aa), DC20_RS18605 (WP_062545207.1, 364 aa)
- HIS2, Histidinol phosphatase, PHP family (COG1387; EC 3.1.3.15): DC20_RS12420 (WP_062544120.1, 569 aa)
- HisD, Histidinol dehydrogenase (COG0141; EC 1.1.1.23): DC20_RS18615 (WP_062545209.1, 426 aa)
